One subsystem of EMBL GEMs Nocardioides halotolerans DSM 19273, a genome-scale metabolic model of Nocardioides halotolerans DSM 19273: 9 reactions and 15 genes.
The model file names no subsystems; reactions are grouped by the subsystem or pathway that their identifiers have in BiGG, VMH, KEGG or MetaCyc, so a group may be only a fragment of its pathway.

1. Alanyl aminopeptidase (cys-gly), EC 3.4.13.18
   Cys-Gly + H2O => L-Cysteine + Glycine  (cytosol)
   Genes: WP_028652526.1 or WP_028652803.1 or WP_051246420.1

2. Cysteine synthase  Thiosulfate, EC 2.5.1.47, 2.5.1.49, 4.2.99.8
   O-Acetyl-L-serine + Reduced thioredoxin + Thiosulfate <=> Acetate + L-Cysteine + H+ + Sulfite + Oxidized thioredoxin  (cytosol)

3. Cysteine Desulfhydrase, EC 4.4.1.8
   L-Cysteine + H2O => Hydrogen sulfide + Ammonium + Pyruvate  (cytosol)
   Genes: WP_028651621.1

4. Cysteine synthase, EC 2.5.1.65
   O-Acetyl-L-serine + Hydrogen sulfide => Acetate + L-Cysteine + H+  (cytosol)
   Genes: WP_028652605.1

5. Sulfate adenyltransferase, EC 2.7.7.4
   ATP + GTP + H2O + Sulfate => Adenosine 5'-phosphosulfate + GDP + Phosphate + Diphosphate  (cytosol)
   Genes: WP_028650465.1 or (WP_028650274.1 and WP_051246428.1)

6. Adenylyl-sulfate kinase, EC 2.7.1.25
   Adenosine 5'-phosphosulfate + ATP => ADP + H+ + 3'-Phosphoadenylyl sulfate  (cytosol)
   Genes: WP_051246417.1 or (WP_028650274.1 and WP_051246428.1)

7. Phosphoadenylyl-sulfate reductase (thioredoxin), EC 1.8.4.8
   3'-Phosphoadenylyl sulfate + Reduced thioredoxin => 2 H+ + Adenosine 3',5'-bisphosphate + Sulfite + Oxidized thioredoxin  (cytosol)
   Genes: WP_028650833.1 or WP_028651888.1 or WP_036566174.1

8. 3',5'-bisphosphate nucleotidase, EC 3.1.3.7
   H2O + Adenosine 3',5'-bisphosphate => AMP + Phosphate  (cytosol)
   Genes: WP_028652942.1 or WP_084151807.1

9. Serine O-acetyltransferase, EC 2.3.1.30
   Acetyl-CoA + L-Serine <=> O-Acetyl-L-serine + CoA  (cytosol)
   Genes: WP_028652228.1

Subsystem: Cysteine Metabolism